Organism: Chiayiivirga flava. Proteins placed by automatic annotation (unreviewed entries).

Member: aconitate hydratase (EC 4.2.1.3); 2-methylisocitrate dehydratase (EC 4.2.1.99). Genes: HNQ52_001809 (A0A7W8FZB4)
  citrate = D-threo-isocitrate [RHEA:10336]
  (2S,3R)-3-hydroxybutane-1,2,3-tricarboxylate = 2-methyl-cis-aconitate + H2O [RHEA:17941]
Member: methylisocitrate lyase (EC 4.1.3.30). Genes: prpB (HNQ52_000710, A0A7W8D3G5)
  (2S,3R)-3-hydroxybutane-1,2,3-tricarboxylate = pyruvate + succinate [RHEA:16809]

Pathway: propanoate degradation (organic acid metabolism) in Chiayiivirga flava.
